Heparan sulfate biosynthesis in Nicator chloris

Class: Glycan metabolism. Proteins placed by automatic annotation (unreviewed entries).

Member: [heparan sulfate]-glucosamine N-sulfotransferase (EC 2.8.2.8). Genes: Ndst1 (NICCHL_R02104, A0A852HL62)
  alpha-D-glucosaminyl-[heparan sulfate](n) + 3'-phosphoadenylyl sulfate = N-sulfo-alpha-D-glucosaminyl-[heparan sulfate](n) + adenosine 3',5'-bisphosphate + 2 H(+) [RHEA:21980]
Member: protein xylosyltransferase (EC 2.4.2.26). Genes: Xylt2 (NICCHL_R03386, A0A852HN44), Xylt1 (NICCHL_R02628, A0A852I7U9)
  L-seryl-[protein] + UDP-alpha-D-xylose = 3-O-(beta-D-xylosyl)-L-seryl-[protein] + UDP + H(+) [RHEA:50192]
Other members. Genes: Ndst4 (NICCHL_R11882, A0A852H3H8), Ndst2 (NICCHL_R10377, A0A852H7C1)
